Glyoxylate and dicarboxylate metabolism - Chitinophaga oryzae
KEGG pathway coy00630
Organism: Chitinophaga oryzae (Prokaryotes > Bacteria > Bacteroidota > Chitinophaga)
Derived from the reference map by orthology, which does not show that the pathway is active here.
Class: Metabolism > Carbohydrate metabolism

[Glyoxylate cycle (module M00012, partly present)]
1. Acetyl-CoA + Oxaloacetate <=> Citrate. Citrate + CoA <=> Acetyl-CoA + H2O + Oxaloacetate (R00351, EC 2.3.3.1). Catalysed by citrate synthase: HF329_30235.
2. Citrate <=> cis-Aconitate. Citrate <=> cis-Aconitate + H2O (R01325, EC 4.2.1.3). Catalysed by aconitate hydratase: acnA (HF329_18280), HF329_32275.
3. cis-Aconitate <=> Isocitrate. Isocitrate <=> cis-Aconitate + H2O (R01900, EC 4.2.1.3). Catalysed by aconitate hydratase: acnA, HF329_32275.
4. Isocitrate => Glyoxylate. Reaction R00479. No gene is listed for this step.
5. Acetyl-CoA + Glyoxylate => (S)-Malate. Reaction R00472 or R00473 then R10612. No gene is listed for this step.
6. (S)-Malate <=> Oxaloacetate. (S)-Malate + NAD+ <=> Oxaloacetate + NADH + H+ (R00342, EC 1.1.1.37). Catalysed by malate dehydrogenase: mdh (HF329_20675).

[Propanoyl-CoA metabolism, propanoyl-CoA => succinyl-CoA (module M00741, partly present)]
1. Propanoyl-CoA => (S)-Methylmalonyl-CoA. ATP + Propanoyl-CoA + HCO3- <=> ADP + Orthophosphate + (S)-Methylmalonyl-CoA (R01859, EC 6.4.1.3). Catalysed by propionyl-CoA carboxylase beta subunit: HF329_00080.
2. (S)-Methylmalonyl-CoA => (R)-Methylmalonyl-CoA. (R)-Methylmalonyl-CoA <=> (S)-Methylmalonyl-CoA (R02765, EC 5.1.99.1). Catalysed by methylmalonyl-CoA/ethylmalonyl-CoA epimerase: mce (HF329_28055).
3. (R)-Methylmalonyl-CoA <=> Succinyl-CoA (R00833, EC 5.4.99.2). Catalysed by methylmalonyl-CoA mutase, N-terminal domain: HF329_16260; methylmalonyl-CoA mutase, C-terminal domain: HF329_27980.

[Further reactions]
* Acetyl-CoA => Acetoacetyl-CoA. 2 Acetyl-CoA <=> CoA + Acetoacetyl-CoA (R00238, EC 2.3.1.9). Catalysed by acetyl-CoA C-acetyltransferase: HF329_18485, HF329_32650.
* Crotonoyl-CoA => (2S)-Ethylmalonyl-CoA. (2S)-Ethylmalonyl-CoA + NADP+ <=> Crotonoyl-CoA + CO2 + NADPH + H+ (R09291, EC 1.3.1.85). Catalysed by crotonyl-CoA carboxylase/reductase: ccrA (HF329_03875).
* (2S)-Ethylmalonyl-CoA <=> (2R)-Ethylmalonyl-CoA (R09979, EC 5.1.99.1). Catalysed by methylmalonyl-CoA/ethylmalonyl-CoA epimerase: mce.
* Hydrogen peroxide => Oxygen. 2 Hydrogen peroxide <=> Oxygen + 2 H2O (R00009, EC 1.11.1.6). Catalysed by catalase: HF329_18430.
* Glycine => L-Serine. 5,10-Methylenetetrahydrofolate + Glycine + H2O <=> Tetrahydrofolate + L-Serine (R00945, EC 2.1.2.1). Catalysed by glycine hydroxymethyltransferase: HF329_28505.
* Hydroxypyruvate => D-Glycerate. D-Glycerate + NAD+ <=> Hydroxypyruvate + NADH + H+ (R01388, EC 1.1.1.26, 1.1.1.29). Catalysed by glyoxylate reductase: HF329_18480; glycerate dehydrogenase: HF329_20715.
* Glycine => Ammonia. Glycine + Tetrahydrofolate + NAD+ <=> 5,10-Methylenetetrahydrofolate + Ammonia + CO2 + NADH + H+ (R01221, EC 1.4.1.27). Catalysed by glycine cleavage system P protein (glycine dehydrogenase): gcvP (HF329_19145); dihydrolipoyl dehydrogenase: lpdA (HF329_10515), lpdA (HF329_16300); glycine cleavage system T protein (aminomethyltransferase): gcvT (HF329_26075); glycine cleavage system H protein: gcvH (HF329_26990).
* Glycolaldehyde <=> Glycolate. Glycolaldehyde + NAD+ + H2O <=> Glycolate + NADH + H+ (R01333, EC 1.2.1.21). Catalysed by lactaldehyde dehydrogenase / glycolaldehyde dehydrogenase: HF329_03865.
* Glycolate <=> Glyoxylate. Glycolate + NAD+ <=> Glyoxylate + NADH + H+ (R00717, EC 1.1.1.26, 1.1.1.29). Catalysed by glyoxylate reductase: HF329_18480; glycerate dehydrogenase: HF329_20715.
* L-Glutamate => L-Glutamine. ATP + L-Glutamate + Ammonia <=> ADP + Orthophosphate + L-Glutamine (R00253, EC 6.3.1.2). Catalysed by glutamine synthetase: HF329_20645.
* Hydroxypyruvate <=> 2-Hydroxy-3-oxopropanoate (R01394, EC 5.3.1.22). Catalysed by hydroxypyruvate isomerase: HF329_25025, HF329_25560.
* D-Glycerate => 2-Phospho-D-glycerate. D-Glycerate + ATP <=> 2-Phospho-D-glycerate + ADP (R08572, EC 2.7.1.165). Catalysed by glycerate 2-kinase: HF329_21600.
* Acetate => Acetyl-CoA. ATP + Acetate + CoA <=> AMP + Diphosphate + Acetyl-CoA (R00235, EC 6.2.1.1). Catalysed by acetyl-CoA synthetase: acs (HF329_24395).
* 4-Hydroxy-2-oxoglutarate <=> Pyruvate + Glyoxylate (R00470, EC 4.1.3.42). Catalysed by 2-dehydro-3-deoxyphosphogluconate aldolase / (4S)-4-hydroxy-2-oxoglutarate aldolase: HF329_30580.
* N-Formylderivatives => Formate. 10-Formyltetrahydrofolate + H2O <=> Formate + Tetrahydrofolate (R00944, EC 3.5.1.10). Catalysed by formyltetrahydrofolate deformylase: purU (HF329_32250).

[Modules complete in this genome]
* Glycine cleavage system (M00621)
